Monobactam biosynthesis - Sneathiella marina
KEGG pathway snea00261
Organism: Sneathiella marina (Prokaryotes > Bacteria > Alphaproteobacteria > Sneathiella)
Projected from a reference pathway through KEGG orthologs, so not all of it need apply to this organism.
Class: Metabolism > Biosynthesis of other secondary metabolites

Monobactams are beta-lactam antibiotics containing a monocyclic beta-lactam nucleus, which is structurally different from penicillin and cephalosporin core structures with another fused ring. This diagram shows biosynthesis of nocardicin A, a naturally occurring monobactam, via the pentapeptide formed by condensation of L-4-hydroxyphenylglycine (L-pHPG), L-arginine and L-serine. Other naturally occurring monobactams are also shown but the biosynthetic pathway is not yet fully characterized. Sulfazecin and other 3-aminomonobactamic acid derivatives are derived from serine or threonine, and tabtoxinine-beta-lactam is a phytotoxin. Aztreonam, a synthetic monobactam originally isolated as SQ 26,180 from Chromobacterium violaceum, is the first clinically used monobactam.

Reactions:
L-Aspartate => 4-Phospho-L-aspartate. ATP + L-Aspartate <=> ADP + 4-Phospho-L-aspartate (R00480, EC 2.7.2.4). Catalysed by aspartate kinase: NBZ79_16190.
Sulfate => Adenylyl sulfate. ATP + Sulfate <=> Diphosphate + Adenylyl sulfate (R00529, EC 2.7.7.4). Catalysed by bifunctional enzyme CysN/CysC: cysN (NBZ79_08260); sulfate adenylyltransferase subunit 2: cysD (NBZ79_08265).
Pyruvate + L-Aspartate 4-semialdehyde => (2S,4S)-4-Hydroxy-2,3,4,5-tetrahydrodipicolinate. L-Aspartate 4-semialdehyde + Pyruvate <=> (2S,4S)-4-Hydroxy-2,3,4,5-tetrahydrodipicolinate + H2O (R10147, EC 4.3.3.7). Catalysed by 4-hydroxy-tetrahydrodipicolinate synthase: NBZ79_03380, dapA (NBZ79_11600), NBZ79_17320.
(2S,4S)-4-Hydroxy-2,3,4,5-tetrahydrodipicolinate => 2,3,4,5-Tetrahydrodipicolinate. 2,3,4,5-Tetrahydrodipicolinate + NAD+ + H2O <=> (2S,4S)-4-Hydroxy-2,3,4,5-tetrahydrodipicolinate + NADH + H+ (R04198, EC 1.17.1.8). Catalysed by 4-hydroxy-tetrahydrodipicolinate reductase: dapB (NBZ79_18485).
(2S,4S)-4-Hydroxy-2,3,4,5-tetrahydrodipicolinate => 2,3,4,5-Tetrahydrodipicolinate. 2,3,4,5-Tetrahydrodipicolinate + NADP+ + H2O <=> (2S,4S)-4-Hydroxy-2,3,4,5-tetrahydrodipicolinate + NADPH + H+ (R04199, EC 1.17.1.8). Catalysed by 4-hydroxy-tetrahydrodipicolinate reductase: dapB.

Other genes on the map:
NBZ79_01550: aspartate-semialdehyde dehydrogenase [K00133; EC 1.2.1.11]
